Carbohydrates and related molecules in Roseimaritima ulvae DSM 25454
Subsystem of EMBL GEMs Roseimaritima ulvae DSM 25454, a genome-scale metabolic model of Roseimaritima ulvae DSM 25454. It holds 7 reactions and 6 genes.
The model file names no subsystems; reactions are grouped by the subsystem or pathway that their identifiers have in BiGG, VMH, KEGG or MetaCyc, so a group may be only a fragment of its pathway.

- H2O + NAD+ + Propanal => 2 H+ + NADH + Propionate (n-C3:0) in the cytosol. Aldehyde dehydrogenase  propanal  NAD, encoded by WP_068141593.1 or WP_084426135.1.
- H2O + NAD+ + Aminoacetaldehyde => Glycine + H+ + NADH in the cytosol. Aldehyde dehydrogenase  aminoacetaldehyde  NAD, encoded by WP_068141593.1 or WP_084426135.1.
- H2O + NAD+ + Hexanal => 2 H+ + Hexanoate (n-C6:0) + NADH in the cytosol. Aldehyde dehydrogenase  hexanal  NAD (EC 1.2.1.3, 1.2.1.36, 1.2.1.48), encoded by WP_068141593.1 or WP_084426135.1.
- 2 Glyoxylate + H+ => CO2 + 2 Hydroxy 3 oxopropanoate in the cytosol. Glyoxalate carboligase (EC 4.1.1.47), no gene assigned.
- (R)-Glycerate + NAD+ <=> H+ + NADH + 2 Hydroxy 3 oxopropanoate in the cytosol. 2 hydroxy 3 oxopropionate reductase  NAD (EC 1.1.1, 1.1.1.60), encoded by WP_068140465.1.
- 2-Methylcitrate <=> Methylisocitrate in the cytosol. Methyl cis aconitase, no gene assigned.
- FADH2 [cytosol] + 2 H+ [extracellular space] + Menaquinone 7 [cytosol] => FAD [cytosol] + 2 H+ [cytosol] + Menaquinol 7 [cytosol]. Succinate dehydrogenase, encoded by WP_068141700.1 and WP_068141701.1 and WP_084427914.1.

Genes: WP_068141593.1, WP_084426135.1, WP_068140465.1, WP_068141700.1, WP_068141701.1, WP_084427914.1